A KEGG organism pathway
Organism: Roseburia rectibacter (Prokaryotes > Bacteria > Clostridia > Roseburia)
Derived from the reference map by orthology, which does not show that the pathway is active here.

[Reaction sequence 1]
1. Oxaloacetate + Acetyl-CoA <=> Citrate. Citrate + CoA <=> Acetyl-CoA + H2O + Oxaloacetate (R00351, EC 2.3.3.1, 2.3.3.3). Catalysed by citrate synthase: H8S51_008335, H8S51_009745; citrate (Re)-synthase: H8S51_009855.
2. Citrate <=> Isocitrate. Citrate <=> cis-Aconitate + H2O (R01325, EC 4.2.1.3). Catalysed by aconitate hydratase: H8S51_001405. Then: Isocitrate <=> cis-Aconitate + H2O (R01900, EC 4.2.1.3). Catalysed by aconitate hydratase: H8S51_001405. Alternatively: Citrate <=> Isocitrate (R01324, EC 4.2.1.3). Catalysed by aconitate hydratase: H8S51_001405.
3. Isocitrate => 2-Oxoglutarate. Isocitrate + NADP+ <=> Oxalosuccinate + NADPH + H+ (R01899, EC 1.1.1.42). Catalysed by isocitrate dehydrogenase: H8S51_009865. Then: Oxalosuccinate <=> 2-Oxoglutarate + CO2 (R00268, EC 1.1.1.42). Catalysed by isocitrate dehydrogenase: H8S51_009865. Alternatively: Isocitrate + NADP+ <=> 2-Oxoglutarate + CO2 + NADPH + H+ (R00267, EC 1.1.1.42). Catalysed by isocitrate dehydrogenase: H8S51_009865.

[Further reactions]
* Fumarate <=> (S)-Malate. (S)-Malate <=> Fumarate + H2O (R01082, EC 4.2.1.2). Catalysed by fumarate hydratase subunit alpha: H8S51_000530; fumarate hydratase subunit beta: H8S51_000525.
* Pyruvate <=> Acetyl-CoA. 2 Reduced ferredoxin + Acetyl-CoA + CO2 + 2 H+ <=> 2 Oxidized ferredoxin + Pyruvate + CoA (R01196, EC 1.2.7.1). Catalysed by pyruvate ferredoxin oxidoreductase alpha subunit: H8S51_000395; pyruvate ferredoxin oxidoreductase gamma subunit: H8S51_000390; pyruvate-ferredoxin/flavodoxin oxidoreductase: nifJ (H8S51_012190).
* Oxaloacetate => Phosphoenolpyruvate. ATP + Oxaloacetate <=> ADP + Phosphoenolpyruvate + CO2 (R00341, EC 4.1.1.49). Catalysed by phosphoenolpyruvate carboxykinase (ATP): pckA (H8S51_009765).

The pathway described above: Citrate cycle (TCA cycle) - Roseburia rectibacter
KEGG pathway rrk00020
Class: Metabolism > Carbohydrate metabolism

[Modules complete in this genome]
* Citrate cycle, first carbon oxidation, oxaloacetate => 2-oxoglutarate (M00010)
* Gluconeogenesis, oxaloacetate => fructose-6P (M00003)
* Pyruvate oxidation, pyruvate => acetyl-CoA (M00307)
